A KEGG organism pathway
Organism: Paraburkholderia largidicola (Prokaryotes > Bacteria > Betaproteobacteria > Paraburkholderia)
Projected from a reference pathway through KEGG orthologs, so not all of it need apply to this organism.
Only part of this genome's gene assignments is listed here.

## Reaction sequence 1
Step 1: Octanoyl-[acp] => [Lipoyl-carrier protein E2]-N6-octanoyl-L-lysine. Octanoyl-[acp] + Lipoyl-carrier protein E2 <=> [Lipoyl-carrier protein E2]-N6-octanoyl-L-lysine + Acyl-carrier protein (R12427, EC 2.3.1.181). Catalysed by lipoyl(octanoyl) transferase: lipB (PPGU16_02740).
Step 2: [Lipoyl-carrier protein E2]-N6-octanoyl-L-lysine => Enzyme N6-(dihydrolipoyl)lysine. [Lipoyl-carrier protein E2]-N6-octanoyl-L-lysine + [Fe-S] cluster scaffold protein carrying a [4Fe-4S]2+ cluster + 2 S-Adenosyl-L-methionine + 2 Reduced [2Fe-2S] ferredoxin + 8 H+ <=> Enzyme N6-(dihydrolipoyl)lysine + [Fe-S] cluster scaffold protein + 2 Hydrogen sulfide + 4 Fe2+ + 2 L-Methionine + 2 5'-Deoxyadenosine + 2 Oxidized [2Fe-2S] ferredoxin (R12423, EC 2.8.1.8). Catalysed by lipoyl synthase: lipA_1 (PPGU16_02750), lipA_2 (PPGU16_42930).
Step 3: From the substrate of step 1: Octanoyl-[acp] => [Glycine cleavage system H]-N6-octanoyl-L-lysine. Octanoyl-[acp] + Glycine cleavage system H <=> [Glycine cleavage system H]-N6-octanoyl-L-lysine + Acyl-carrier protein (R12428, EC 2.3.1.181). Catalysed by lipoyl(octanoyl) transferase: lipB.
Step 4: [Glycine cleavage system H]-N6-octanoyl-L-lysine => Dihydrolipoylprotein. [Glycine cleavage system H]-N6-octanoyl-L-lysine + [Fe-S] cluster scaffold protein carrying a [4Fe-4S]2+ cluster + 2 S-Adenosyl-L-methionine + 2 Reduced [2Fe-2S] ferredoxin + 8 H+ <=> Dihydrolipoylprotein + [Fe-S] cluster scaffold protein + 2 Hydrogen sulfide + 4 Fe2+ + 2 L-Methionine + 2 5'-Deoxyadenosine + 2 Oxidized [2Fe-2S] ferredoxin (R12424, EC 2.8.1.8). Catalysed by lipoyl synthase: lipA_1, lipA_2.

## Reaction sequence 2
Step 1: Glycine + Lipoylprotein <=> [Protein]-S8-aminomethyldihydrolipoyllysine + CO2 (R03425, EC 1.4.4.2). Catalysed by glycine cleavage system P protein (glycine dehydrogenase): gcvP (PPGU16_31950).
Step 2: [Protein]-S8-aminomethyldihydrolipoyllysine + Tetrahydrofolate <=> Dihydrolipoylprotein + 5,10-Methylenetetrahydrofolate + Ammonia (R04125, EC 2.1.2.10). Catalysed by glycine cleavage system T protein (aminomethyltransferase): gcvT (PPGU16_31930).
Step 3: Dihydrolipoylprotein <=> Lipoylprotein. Dihydrolipoylprotein + NAD+ <=> Lipoylprotein + NADH + H+ (R03815, EC 1.8.1.4). Catalysed by dihydrolipoyl dehydrogenase: PPGU16_11360.
Step 4: From the substrate of step 2: Glycine + Tetrahydrofolate => Ammonia + 5,10-Methylenetetrahydrofolate. Glycine + Tetrahydrofolate + NAD+ <=> 5,10-Methylenetetrahydrofolate + Ammonia + CO2 + NADH + H+ (R01221, EC 1.4.1.27). Catalysed by glycine cleavage system P protein (glycine dehydrogenase): gcvP; dihydrolipoyl dehydrogenase: PPGU16_11360; glycine cleavage system T protein (aminomethyltransferase): gcvT; glycine cleavage system H protein: gcvH (PPGU16_31940).

## Further reactions
- Pyruvate + Thiamin diphosphate => 2-(alpha-Hydroxyethyl)thiamine diphosphate. Pyruvate + Thiamin diphosphate <=> 2-(alpha-Hydroxyethyl)thiamine diphosphate + CO2 (R00014, EC 1.2.4.1). Catalysed by pyruvate dehydrogenase E1 component: aceE (PPGU16_11340).
- 2-(alpha-Hydroxyethyl)thiamine diphosphate + Enzyme N6-(lipoyl)lysine <=> [Dihydrolipoyllysine-residue acetyltransferase] S-acetyldihydrolipoyllysine + Thiamin diphosphate (R03270, EC 1.2.4.1). Catalysed by pyruvate dehydrogenase E1 component: aceE.
- Enzyme N6-(dihydrolipoyl)lysine <=> Enzyme N6-(lipoyl)lysine. Enzyme N6-(dihydrolipoyl)lysine + NAD+ <=> Enzyme N6-(lipoyl)lysine + NADH + H+ (R07618, EC 1.8.1.4). Catalysed by dihydrolipoyl dehydrogenase: PPGU16_11360.
- 2-Oxoglutarate + Thiamin diphosphate => 3-Carboxy-1-hydroxypropyl-ThPP. 2-Oxoglutarate + Thiamin diphosphate <=> 3-Carboxy-1-hydroxypropyl-ThPP + CO2 (R00621, EC 1.2.4.2). Catalysed by 2-oxoglutarate dehydrogenase E1 component: sucA_1 (PPGU16_19280), sucA_2 (PPGU16_60030).
- 3-Carboxy-1-hydroxypropyl-ThPP + Enzyme N6-(lipoyl)lysine <=> [Dihydrolipoyllysine-residue succinyltransferase] S-succinyldihydrolipoyllysine + Thiamin diphosphate (R03316, EC 1.2.4.2). Catalysed by 2-oxoglutarate dehydrogenase E1 component: sucA_1, sucA_2.
- [Dihydrolipoyllysine-residue succinyltransferase] S-glutaryldihydrolipoyllysine => Enzyme N6-(dihydrolipoyl)lysine + Glutaryl-CoA. Glutaryl-CoA + Enzyme N6-(dihydrolipoyl)lysine <=> CoA + [Dihydrolipoyllysine-residue succinyltransferase] S-glutaryldihydrolipoyllysine (R02571, EC 2.3.1.61). Catalysed by 2-oxoglutarate dehydrogenase E2 component (dihydrolipoamide succinyltransferase): sucB (PPGU16_19270).
- [Dihydrolipoyllysine-residue succinyltransferase] S-succinyldihydrolipoyllysine => Succinyl-CoA + Enzyme N6-(dihydrolipoyl)lysine. Succinyl-CoA + Enzyme N6-(dihydrolipoyl)lysine <=> CoA + [Dihydrolipoyllysine-residue succinyltransferase] S-succinyldihydrolipoyllysine (R02570, EC 2.3.1.61). Catalysed by 2-oxoglutarate dehydrogenase E2 component (dihydrolipoamide succinyltransferase): sucB.

This pathway is Lipoic acid metabolism - Paraburkholderia largidicola.
KEGG pathway plad00785
Class: Metabolism > Metabolism of cofactors and vitamins

## Modules complete in this genome
- Glycine cleavage system (M00621)
- Lipoic acid biosynthesis, plants and bacteria, octanoyl-ACP => dihydrolipoyl-E2/H (M00881)
